A KEGG organism pathway
Organism: Solidesulfovibrio magneticus (Prokaryotes > Bacteria > Thermodesulfobacteriota > Solidesulfovibrio)
Derived from the reference map by orthology, which does not show that the pathway is active here.

Reaction sequence 1
Step 1: D-Glyceraldehyde 3-phosphate + Pyruvate <=> 1-Deoxy-D-xylulose 5-phosphate. Pyruvate + D-Glyceraldehyde 3-phosphate <=> 1-Deoxy-D-xylulose 5-phosphate + CO2 (R05636, EC 2.2.1.7). Catalysed by 1-deoxy-D-xylulose-5-phosphate synthase: dxs (DMR_24310).
Step 2: 1-Deoxy-D-xylulose 5-phosphate => 2-C-Methyl-D-erythritol 4-phosphate. 2-C-Methyl-D-erythritol 4-phosphate + NADP+ <=> 1-Deoxy-D-xylulose 5-phosphate + NADPH + H+ (R05688, EC 1.1.1.267). Catalysed by 1-deoxy-D-xylulose-5-phosphate reductoisomerase: dxr (DMR_03860).
Step 3: 2-C-Methyl-D-erythritol 4-phosphate => 4-(Cytidine 5'-diphospho)-2-C-methyl-D-erythritol. 2-C-Methyl-D-erythritol 4-phosphate + CTP <=> 4-(Cytidine 5'-diphospho)-2-C-methyl-D-erythritol + Diphosphate (R05633, EC 2.7.7.60). Catalysed by 2-C-methyl-D-erythritol 4-phosphate cytidylyltransferase / 2-C-methyl-D-erythritol 2,4-cyclodiphosphate synthase: ispD_ispF (DMR_23150).
Step 4: 4-(Cytidine 5'-diphospho)-2-C-methyl-D-erythritol => 2-Phospho-4-(cytidine 5'-diphospho)-2-C-methyl-D-erythritol. 4-(Cytidine 5'-diphospho)-2-C-methyl-D-erythritol + ATP <=> 2-Phospho-4-(cytidine 5'-diphospho)-2-C-methyl-D-erythritol + ADP (R05634, EC 2.7.1.148). Catalysed by 4-diphosphocytidyl-2-C-methyl-D-erythritol kinase: ispE (DMR_29420).
Step 5: 2-Phospho-4-(cytidine 5'-diphospho)-2-C-methyl-D-erythritol => 2-C-Methyl-D-erythritol 2,4-cyclodiphosphate. 2-Phospho-4-(cytidine 5'-diphospho)-2-C-methyl-D-erythritol <=> 2-C-Methyl-D-erythritol 2,4-cyclodiphosphate + CMP (R05637, EC 4.6.1.12). Catalysed by 2-C-methyl-D-erythritol 4-phosphate cytidylyltransferase / 2-C-methyl-D-erythritol 2,4-cyclodiphosphate synthase: ispD_ispF.
Step 6: 2-C-Methyl-D-erythritol 2,4-cyclodiphosphate => 1-Hydroxy-2-methyl-2-butenyl 4-diphosphate. 2-C-Methyl-D-erythritol 2,4-cyclodiphosphate + 2 Reduced ferredoxin <=> 1-Hydroxy-2-methyl-2-butenyl 4-diphosphate + H2O + 2 Oxidized ferredoxin (R08689, EC 1.17.7.1). Catalysed by (E)-4-hydroxy-3-methylbut-2-enyl-diphosphate synthase: ispG (DMR_24370). Alternatively: 1-Hydroxy-2-methyl-2-butenyl 4-diphosphate + H2O + Oxidized flavodoxin <=> 2-C-Methyl-D-erythritol 2,4-cyclodiphosphate + Reduced flavodoxin (R10859, EC 1.17.7.3). Catalysed by (E)-4-hydroxy-3-methylbut-2-enyl-diphosphate synthase: ispG.
Step 7: 1-Hydroxy-2-methyl-2-butenyl 4-diphosphate => Isopentenyl diphosphate. 1-Hydroxy-2-methyl-2-butenyl 4-diphosphate + 2 Reduced ferredoxin + 2 H+ <=> Isopentenyl diphosphate + 2 Oxidized ferredoxin + H2O (R05884, EC 1.17.7.4). Catalysed by 4-hydroxy-3-methylbut-2-en-1-yl diphosphate reductase: ispH (DMR_26630).
Step 8: Isopentenyl diphosphate <=> Dimethylallyl diphosphate (R01123, EC 5.3.3.2). Catalysed by isopentenyl-diphosphate Delta-isomerase: DMR_18290.

Reaction sequence 2
Step 1: Dimethylallyl diphosphate + Isopentenyl diphosphate => Geranyl diphosphate. Dimethylallyl diphosphate + Isopentenyl diphosphate <=> Diphosphate + Geranyl diphosphate (R01658, EC 2.5.1.1). Catalysed by geranylgeranyl diphosphate synthase, type II: ispA (DMR_24330).
Step 2: Geranyl diphosphate + Isopentenyl diphosphate => trans,trans-Farnesyl diphosphate. Geranyl diphosphate + Isopentenyl diphosphate <=> Diphosphate + trans,trans-Farnesyl diphosphate (R02003, EC 2.5.1.10). Catalysed by geranylgeranyl diphosphate synthase, type II: ispA.
Step 3: trans,trans-Farnesyl diphosphate + Isopentenyl diphosphate => Geranylgeranyl diphosphate. trans,trans-Farnesyl diphosphate + Isopentenyl diphosphate <=> Diphosphate + Geranylgeranyl diphosphate (R02061, EC 2.5.1.29). Catalysed by geranylgeranyl diphosphate synthase, type II: ispA.

Further reactions
trans-Anhydromevalonate 5-phosphate => Isopentenyl phosphate. trans-Anhydromevalonate 5-phosphate <=> Isopentenyl phosphate + CO2 (R12895, EC 4.1.1.126). Catalysed by flavin prenyltransferase: ubiX (DMR_33540), ubiX (DMR_33560).
1-Hydroxy-2-methyl-2-butenyl 4-diphosphate => Dimethylallyl diphosphate. Dimethylallyl diphosphate + 2 Oxidized ferredoxin + H2O <=> 1-Hydroxy-2-methyl-2-butenyl 4-diphosphate + 2 Reduced ferredoxin + 2 H+ (R08210, EC 1.17.7.4). Catalysed by 4-hydroxy-3-methylbut-2-en-1-yl diphosphate reductase: ispH.
trans,trans-Farnesyl diphosphate => di-trans,poly-cis-Undecaprenyl diphosphate. trans,trans-Farnesyl diphosphate + 8 Isopentenyl diphosphate <=> di-trans,poly-cis-Undecaprenyl diphosphate + 8 Diphosphate (R06447, EC 2.5.1.31). Catalysed by undecaprenyl diphosphate synthase: uppS (DMR_37900).
trans,trans-Farnesyl diphosphate => all-trans-Octaprenyl diphosphate. trans,trans-Farnesyl diphosphate + 5 Isopentenyl diphosphate <=> all-trans-Octaprenyl diphosphate + 5 Diphosphate (R09248, EC 2.5.1.90). Catalysed by octaprenyl-diphosphate synthase: IspB (DMR_35820).

This pathway is Terpenoid backbone biosynthesis - Solidesulfovibrio magneticus.
KEGG pathway dma00900
Class: Metabolism > Metabolism of terpenoids and polyketides

Terpenoids, also known as isoprenoids, are a large class of natural products consisting of isoprene (C5) units. There are two biosynthetic pathways, the mevalonate pathway and the non-mevalonate pathway or the MEP/DOXP pathway, for the terpenoid building blocks: isopentenyl diphosphate (IPP) and dimethylallyl diphosphate (DMAPP). The action of prenyltransferases then generates higher-order building blocks: geranyl diphosphate (GPP), farsenyl diphosphate (FPP), and geranylgeranyl diphosphate (GGPP), which are the precursors of monoterpenoids (C10), sesquiterpenoids (C15), and diterpenoids (C20), respectively. Condensation of these building blocks gives rise to the precursors of sterols (C30) and carotenoids (C40). The MEP/DOXP pathway is absent in higher animals and fungi, but in green plants the MEP/DOXP and mevalonate pathways co-exist in separate cellular compartments. The MEP/DOXP pathway, operating in the plastids, is responsible for the formation of essential oil monoterpenes and linalyl acetate, some sesquiterpenes, diterpenes, and carotenoids and phytol. The mevalonate pathway, operating in the cytosol, gives rise to triterpenes, sterols, and most sesquiterpenes.

Modules complete in this genome
C10-C20 isoprenoid biosynthesis, bacteria (M00364)
C5 isoprenoid biosynthesis, non-mevalonate pathway (M00096)
